# Moraxella sp. FZFQ2102

Carbohydrate-active enzymes of this genome, by CAZy family (locus or protein name [GenBank protein]).
Taxonomy ID: 2953752
Lineage: cellular organisms; Bacteria; Pseudomonadati; Pseudomonadota; Gammaproteobacteria; Moraxellales; Moraxellaceae; Moraxella; unclassified Moraxella
Glycoside Hydrolases (GH) in 7 proteins; GlycosylTransferases (GT) in 16 proteins; Carbohydrate Esterases (CE) in 1 proteins; Carbohydrate-Binding Modules (CBM) in 4 proteins

GH3 (1): NGM44_07220 (NagZ) [USZ14185.1]
GH23 (3): NGM44_10715 [USZ14800.1]; NGM44_07910 [USZ14302.1]; NGM44_01205 [USZ15047.1]
GH23+CBM50+CBM50+CBM50+CBM50+CBM50+CBM50 (1): NGM44_10720 [USZ14801.1]
GH103 (2): NGM44_03485 [USZ15458.1]; NGM44_09885 [USZ14651.1]
GT2 (2): NGM44_05720 [USZ13908.1]; NGM44_05610 [USZ13887.1]
GT4 (2): NGM44_09800 [USZ14635.1]; NGM44_00560 (fragment) [USZ14929.1]
GT8 (1): NGM44_03750 [USZ15505.1]
GT19 (1): NGM44_01270 (LpxB) [USZ15059.1]
GT25 (1): NGM44_00550 [USZ14927.1]
GT28 (1): NGM44_07875 (MurG) [USZ14297.1]
GT30 (1): NGM44_02265 [USZ15240.1]
GT41 (1): NGM44_00955 [USZ15002.1]
GT51 (3): NGM44_08370 [USZ14377.1]; NGM44_01810 (MtgA) [USZ15156.1]; NGM44_01970 (MrcB) [USZ15184.1]
GT101 (1): NGM44_05725 [USZ13909.1]
GT107+GT107 (1): NGM44_04820 [USZ15692.1]
GT119 (1): NGM44_03115 [USZ15394.1]
CE11 (1): NGM44_07640 (LpxC) [USZ14251.1]
CBM50 (3): NGM44_00175 [USZ14854.1]; NGM44_08185 [USZ14347.1]; NGM44_07165 (LysM) [USZ14175.1]